A KEGG organism pathway
Organism: Acidithiobacillus thiooxidans (Prokaryotes > Bacteria > other Pseudomonadota > Acidithiobacillus)
Genes are placed on KEGG's reference pathway by orthology. The organism may not use every step.

## Reaction sequence 1 (genes listed for only part of it)
Step 1: Sulfur-carrier protein => Adenylyl-[sulfur-carrier protein]. Reaction R07459. No gene is listed for this step.
Step 2: Adenylyl-[sulfur-carrier protein] => Thiocarboxy-[sulfur-carrier protein]. Reaction R07461. No gene is listed for this step.
Step 3: New starting compound: Glycine => Iminoglycine. Glycine + Oxygen <=> Iminoglycine + Hydrogen peroxide (R07463, EC 1.4.3.19). Catalysed by glycine oxidase: thiO (GCD22_01414).
Step 4: 1-Deoxy-D-xylulose 5-phosphate + Iminoglycine + Thiocarboxy-[sulfur-carrier protein] => 2-[(2R,5Z)-2-Carboxy-4-methylthiazol-5(2H)-ylidene]ethyl phosphate. 1-Deoxy-D-xylulose 5-phosphate + Iminoglycine + Thiocarboxy-[sulfur-carrier protein] <=> 2-[(2R,5Z)-2-Carboxy-4-methylthiazol-5(2H)-ylidene]ethyl phosphate + Sulfur-carrier protein + 2 H2O (R10247, EC 2.8.1.10). Catalysed by thiazole synthase: thiG (GCD22_02185).
Step 5: 2-[(2R,5Z)-2-Carboxy-4-methylthiazol-5(2H)-ylidene]ethyl phosphate => 2-(2-Carboxy-4-methylthiazol-5-yl)ethyl phosphate. Reaction R09977. No gene is listed for this step.
Step 6: New starting compound: Aminoimidazole ribotide => 4-Amino-2-methyl-5-(phosphooxymethyl)pyrimidine. Aminoimidazole ribotide + S-Adenosyl-L-methionine <=> 4-Amino-2-methyl-5-(phosphooxymethyl)pyrimidine + 5'-Deoxyadenosine + L-Methionine + Formate + CO (R03472, EC 4.1.99.17). Catalysed by phosphomethylpyrimidine synthase: thiC (GCD22_01291).
Step 7: 4-Amino-2-methyl-5-(phosphooxymethyl)pyrimidine => 4-Amino-5-hydroxymethyl-2-methylpyrimidine diphosphate. ATP + 4-Amino-2-methyl-5-(phosphooxymethyl)pyrimidine <=> ADP + 4-Amino-5-hydroxymethyl-2-methylpyrimidine diphosphate (R04509, EC 2.7.4.7). Catalysed by hydroxymethylpyrimidine/phosphomethylpyrimidine kinase: thiD (GCD22_03807).
Step 8: 4-Amino-5-hydroxymethyl-2-methylpyrimidine diphosphate + 2-(2-Carboxy-4-methylthiazol-5-yl)ethyl phosphate => Thiamin monophosphate. 4-Amino-5-hydroxymethyl-2-methylpyrimidine diphosphate + 2-(2-Carboxy-4-methylthiazol-5-yl)ethyl phosphate <=> Thiamin monophosphate + Diphosphate + CO2 (R10712, EC 2.5.1.3). Catalysed by thiamine-phosphate pyrophosphorylase: thiE (GCD22_03806).
Step 9: Thiamin monophosphate => Thiamin diphosphate. ATP + Thiamin monophosphate <=> ADP + Thiamin diphosphate (R00617, EC 2.7.4.16). Catalysed by thiamine-monophosphate kinase: thiL (GCD22_01270).

## Reaction sequence 2 (genes listed for only part of it)
Step 1: 5-(2-Hydroxyethyl)-4-methylthiazole => 4-Methyl-5-(2-phosphooxyethyl)thiazole. Reaction R04448. No gene is listed for this step.
Step 2: New starting compound: 4-Amino-5-hydroxymethyl-2-methylpyrimidine => 4-Amino-2-methyl-5-(phosphooxymethyl)pyrimidine. ATP + 4-Amino-5-hydroxymethyl-2-methylpyrimidine <=> ADP + 4-Amino-2-methyl-5-(phosphooxymethyl)pyrimidine (R03471, EC 2.7.1.49). Catalysed by hydroxymethylpyrimidine/phosphomethylpyrimidine kinase: thiD.
Step 3: 4-Amino-2-methyl-5-(phosphooxymethyl)pyrimidine => 4-Amino-5-hydroxymethyl-2-methylpyrimidine diphosphate. Reaction R04509 (thiD), as in step 7 of reaction sequence 1.
Step 4: 4-Amino-5-hydroxymethyl-2-methylpyrimidine diphosphate + 4-Methyl-5-(2-phosphooxyethyl)thiazole => Thiamin monophosphate. 4-Amino-5-hydroxymethyl-2-methylpyrimidine diphosphate + 4-Methyl-5-(2-phosphooxyethyl)thiazole <=> Diphosphate + Thiamin monophosphate (R03223, EC 2.5.1.3). Catalysed by thiamine-phosphate pyrophosphorylase: thiE.

## Further reactions
* Thiamin diphosphate => Thiamin triphosphate. Thiamin diphosphate + ADP <=> Thiamin triphosphate + AMP (R11319, EC 2.7.4.3). Catalysed by adenylate kinase: adk (GCD22_00431).
* D-Glyceraldehyde 3-phosphate + Pyruvate => 1-Deoxy-D-xylulose 5-phosphate. Pyruvate + D-Glyceraldehyde 3-phosphate <=> 1-Deoxy-D-xylulose 5-phosphate + CO2 (R05636, EC 2.2.1.7). Catalysed by 1-deoxy-D-xylulose-5-phosphate synthase: dxs (GCD22_01395).
* [Enzyme]-cysteine + L-Cysteine => [Enzyme]-S-sulfanylcysteine. [Enzyme]-cysteine + L-Cysteine <=> [Enzyme]-S-sulfanylcysteine + L-Alanine (R07460, EC 2.8.1.7). Catalysed by cysteine desulfurase: iscS (GCD22_02152).

Name of this pathway: Thiamine metabolism - Acidithiobacillus thiooxidans
KEGG pathway atx00730
Class: Metabolism > Metabolism of cofactors and vitamins
